oleate beta-oxidation in Ectocarpus subulatus
Subsystem of phaeogem Ectocarpus subulatus, a genome-scale metabolic model of Ectocarpus subulatus. It holds 6 reactions and 26 genes.

- (S)-3-hydroxybutanoyl-CoA + NAD+ <-> acetoacetyl-CoA + NADH + H+ in the cytosol. (S)-3-Hydroxybutanoyl-CoA:NAD+ oxidoreductase, encoded by (EsuBft1484_6) or (EsuBft175_9) or (EsuBft55_6) or (EsuBft1203_2) or (EsuBft359_6) or (EsuBft2319_2) or (EsuBft1627_5 and EsuBft1627_4) or (EsuBft2752_4) or (EsuBft169_12) or (EsuBft925_7) or (EsuBft147_23).
- 2 acetyl-CoA <-> acetoacetyl-CoA + coenzyme A in the cytosol. Acetyl-CoA:acetyl-CoA C-acetyltransferase, encoded by (EsuBft55_6) or (EsuBft175_9) or (EsuBft371_7) or (EsuBft784_8) or (EsuBft957_16) or (EsuBft2752_4) or (EsuBft55_8) or (EsuBft55_7) or (EsuBft371_8).
- (2E)-dec-2-enoyl-CoA + H2O -> (S)-3-hydroxydecanoyl-CoA in the cytosol. (S)-Hydroxydecanoyl-CoA hydro-lyase, encoded by (EsuBft175_9) or (EsuBft605_9).
- (S)-3-hydroxydecanoyl-CoA + NAD+ -> 3-oxodecanoyl-CoA + NADH + H+ in the cytosol. (S)-Hydroxydecanoyl-CoA:NAD+ oxidoreductase, encoded by (EsuBft1484_6) or (EsuBft175_9) or (EsuBft2752_4).
- 3-oxodecanoyl-CoA + coenzyme A -> acetyl-CoA + octanoyl-CoA in the cytosol. Octanoyl-CoA:acetyl-CoA C-acyltransferase, encoded by EsuBft784_8.
- (5Z)-tetradecenoyl-CoA + an oxidized electron-transfer flavoprotein + H+ -> (2E,5Z)-tetradecenoyl-CoA + a reduced electron-transfer flavoprotein in the cytosol. RXN-17783, encoded by (EsuBft444_7) or (EsuBft935_8) or (EsuBft451_4) or (EsuBft935_7) or (EsuBft803_8) or (EsuBft935_9) or (EsuBft6645_2).